One subsystem of EMBL GEMs Aequorivita viscosa CGMCC 1 11023, a genome-scale metabolic model of Aequorivita viscosa CGMCC 1 11023: 103 reactions and 91 genes.
The model file names no subsystems; reactions are grouped by the subsystem or pathway that their identifiers have in BiGG, VMH, KEGG or MetaCyc, so a group may be only a fragment of its pathway.

reaction | equation | compartment | EC | gene rule | PMID
4-amino-4-deoxychorismate synthase | Chorismate + L-Glutamine -> 4-amino-4-deoxychorismate + L-Glutamate | cytosol | 2.6.1.85 | WP_073214335.1 and WP_092842577.1 | -
4-aminobenzoate synthase | 4-amino-4-deoxychorismate -> 4-Aminobenzoate + H+ + Pyruvate | cytosol | 4.1.3.38 | WP_073218030.1 or WP_073220353.1 | -
Dihydropteroate synthase | 4-Aminobenzoate + 6-hydroxymethyl-dihydropterin pyrophosphate -> Dihydropteroate + Diphosphate | cytosol | 2.5.1.15 | WP_073219856.1 | -
Dihydrofolate synthase | ATP + Dihydropteroate + L-Glutamate -> ADP + 7,8-Dihydrofolate + H+ + Phosphate | cytosol | 6.3.2.17 | WP_073217956.1 or WP_073219856.1 | -
Dihydrofolate reductase | 7,8-Dihydrofolate + H+ + NADPH <-> NADP+ + 5,6,7,8-Tetrahydrofolate | cytosol | 1.5.1.3 | WP_073213597.1 | -
1-deoxy-D-xylulose 5-phosphate synthase | Glyceraldehyde 3-phosphate + H+ + Pyruvate -> CO2 + 1-deoxy-D-xylulose 5-phosphate | cytosol | 2.2.1.7 | WP_073218399.1 | -
Pyridoxine 5'-phosphate synthase | 1-deoxy-D-xylulose 5-phosphate + NAD+ + O-Phospho-4-hydroxy-L-threonine -> CO2 + H+ + 2 H2O + NADH + Pyridoxine 5'-phosphate + Phosphate | cytosol | - | WP_073214662.1 or (WP_073213860.1 and WP_073214662.1) | -
Pyridoxine 5'-phosphate oxidase | O2 + Pyridoxine 5'-phosphate -> Hydrogen peroxide + Pyridoxal 5'-phosphate | cytosol | 1.4.3.5 | WP_073218196.1 | -
D-alanine transaminase | D-Alanine + Pyridoxal 5'-phosphate -> Pyridoxamine 5'-phosphate + Pyruvate | cytosol | - | WP_073221825.1 | -
Hypothetical enyme | H2O + Pyridoxamine 5'-phosphate -> Phosphate + Pyridoxamine | cytosol | 3.1.3.74 | - | -
Pyridoxamine 5'-phosphate oxidase | H2O + O2 + Pyridoxamine 5'-phosphate -> Hydrogen peroxide + Ammonium + Pyridoxal 5'-phosphate | cytosol | 1.4.3.5 | WP_073218196.1 | -
Alanine transaminase | L-Alanine + Pyridoxal 5'-phosphate -> Pyridoxamine 5'-phosphate + Pyruvate | cytosol | - | WP_073221825.1 | -
Glutamyl-tRNA synthetase | ATP + L-Glutamate + TRNA (Glu) -> AMP + L-Glutamyl-tRNA(Glu) + Diphosphate | cytosol | 6.1.1.24 | WP_073214763.1 | -
Glutamyl-tRNA reductase | L-Glutamyl-tRNA(Glu) + H+ + NADPH -> L-Glutamate 1-semialdehyde + NADP+ + TRNA (Glu) | cytosol | 1.2.1.70 | WP_073215070.1 | -
Glutamate-1-semialdehyde aminotransferase | L-Glutamate 1-semialdehyde <-> 5-Amino-4-oxopentanoate | cytosol | 5.4.3.8 | WP_073216037.1 | -
Porphobilinogen synthase | 2 5-Amino-4-oxopentanoate -> H+ + 2 H2O + Porphobilinogen | cytosol | 4.2.1.24 | WP_073215087.1 | -
Hydroxymethylbilane synthase | H2O + 4 Porphobilinogen -> Hydroxymethylbilane + 4 Ammonium | cytosol | 4.3.1.8 | WP_073215073.1 | -
Uroporphyrinogen-III synthase | Hydroxymethylbilane -> H2O + Uroporphyrinogen III | cytosol | 4.2.1.75 | - | -
Uroporphyrinogen decarboxylase (uroporphyrinogen III) | 4 H+ + Uroporphyrinogen III -> 4 CO2 + Coproporphyrinogen III | cytosol | 4.1.1.37 | WP_073215077.1 | -
Coproporphyrinogen oxidase (O2 required) | Coproporphyrinogen III + 2 H+ + O2 -> 2 CO2 + 2 H2O + Protoporphyrinogen IX | cytosol | 1.3.3.3 | WP_073215119.1 or WP_073220113.1 | -
Protoporphyrinogen oxidase (aerobic) | 1.5 O2 + Protoporphyrinogen IX -> 3 H2O + Protoporphyrin | cytosol | 1.3.3.4 | WP_073215052.1 or WP_073220325.1 | -
Ferrochelatase | Fe2+ + Protoporphyrin -> 2 H+ + Protoheme | cytosol | 4.99.1.1 | WP_073215060.1 | -
Heme O synthase | Farnesyl diphosphate + H2O + Protoheme -> Heme O + Diphosphate | cytosol | 2.5.1.- | WP_073213948.1 | -
Oxygen Independent coproporphyrinogen-III oxidase | 2 S-Adenosyl-L-methionine + Coproporphyrinogen III -> 2 CO2 + 2 5'-Deoxyadenosine + 2 L-Methionine + Protoporphyrinogen IX | cytosol | 1.3.99.22 | WP_073219324.1 | -
5'-deoxyadenosine nuclosidase | 5'-Deoxyadenosine + H2O -> 5'-deoxyribose + Adenine | cytosol | - | WP_073222076.1 | -
O-Phospho-4-hydroxy-L-threonine:2-oxoglutarate aminotransferase | L-Glutamate + 2-Oxo-3-hydroxy-4-phosphobutanoate <-> 2-Oxoglutarate + O-Phospho-4-hydroxy-L-threonine | cytosol | 2.6.1.52 | - | -
2-oxoglutarate decarboxylase | 2-Oxoglutarate + H+ + Thiamine diphosphate -> CO2 + Succinate semialdehyde-thiamin diphosphate anion | cytosol | 4.1.1.71 | - | -
2-succinyl-6-hydroxy-2,4-cyclohexadiene 1-carboxylate synthase | Isochorismate + Succinate semialdehyde-thiamin diphosphate anion -> 2-Succinyl-6-hydroxy-2,4-cyclohexadiene-1-carboxylate + Pyruvate + Thiamine diphosphate | cytosol | - | WP_073221365.1 | -
O-succinylbenzoate-CoA synthase | 2-Succinyl-6-hydroxy-2,4-cyclohexadiene-1-carboxylate -> H2O + O-Succinylbenzoate | cytosol | 4.2.1.113 | WP_073218782.1 | -
O-succinylbenzoate-CoA ligase | ATP + CoA + O-Succinylbenzoate -> AMP + Diphosphate + O-Succinylbenzoyl-CoA | cytosol | 6.2.1.26 | WP_073218789.1 | -
Naphthoate synthase | O-Succinylbenzoyl-CoA -> CoA + 1,4-Dihydroxy-2-naphthoate | cytosol | 4.1.3.36 | WP_073221373.1 | -
1,4-dihydroxy-2-naphthoate octaprenyltransferase | 1,4-Dihydroxy-2-naphthoate + All-trans-Octaprenyl diphosphate -> 2-Demethylmenaquinone 8 + CO2 + H+ + Diphosphate | cytosol | - | WP_073218776.1 | -
S-adenosylmethione:2-demethylmenaquinone methyltransferase | 2-Demethylmenaquinone 8 + S-Adenosyl-L-methionine -> S-Adenosyl-L-homocysteine + H+ + Menaquinone 8 | cytosol | - | WP_073216660.1 or WP_073216960.1 | -
L-aspartate oxidase | L-Aspartate + Menaquinone 8 -> H+ + Iminoaspartate + Menaquinol 8 | cytosol | - | WP_083540703.1 | -
Quinolinate synthase | Dihydroxyacetone phosphate + Iminoaspartate -> 2 H2O + Phosphate + Quinolinate | cytosol | 2.5.1.72 | WP_073217527.1 | -
Nicotinate-nucleotide diphosphorylase (carboxylating) | 2 H+ + 5-Phospho-alpha-D-ribose 1-diphosphate + Quinolinate -> CO2 + Nicotinate D-ribonucleotide + Diphosphate | cytosol | 2.4.2.19 | WP_073216789.1 | -
1,4-dihydroxy-2-naphthoate octaprenyltransferase | 1,4-Dihydroxy-2-naphthoate + H+ + All-trans-Octaprenyl diphosphate -> 2-Demethylmenaquinol 8 + CO2 + Diphosphate | cytosol | 2.5.1.74 | WP_073218776.1 | -
S-adenosylmethione:2-demthylmenaquinole methyltransferase (menaquinone 8) | 2-Demethylmenaquinol 8 + S-Adenosyl-L-methionine -> S-Adenosyl-L-homocysteine + H+ + Menaquinol 8 | cytosol | 2.1.1.163 | WP_073216660.1 or WP_073216960.1 or WP_073218627.1 | -
Aspartate 1-decarboxylase | L-Aspartate + H+ -> Beta-Alanine + CO2 | cytosol | 4.1.1.15 | WP_073213680.1 or WP_073216087.1 | -
Pantothenate synthase | Beta-Alanine + ATP + (R)-Pantoate -> AMP + H+ + (R)-Pantothenate + Diphosphate | cytosol | 6.3.2.1 | WP_073213676.1 | -
Pantothenate kinase | ATP + (R)-Pantothenate -> D-4'-Phosphopantothenate + ADP + H+ | cytosol | 2.7.1.33 | WP_073218080.1 or WP_073220768.1 | -
L-aspartate oxidase | L-Aspartate + Ubiquinone-8 -> H+ + Iminoaspartate + Ubiquinol-8 | cytosol | - | WP_083540703.1 | -
L-aspartate oxidase | L-Aspartate + Fumarate -> H+ + Iminoaspartate + Succinate | cytosol | 1.5.99 | WP_083540703.1 | -
L-aspartate oxidase | L-Aspartate + O2 -> H+ + Hydrogen peroxide + Iminoaspartate | cytosol | 1.4.3.16 | WP_083540703.1 | -
Biotin synthase | Dethiobiotin + 2 Sulfur <-> Biotin + Hydrogen sulfide | cytosol | 2.8.1.6 | - | -
3,4-Dihydroxy-2-butanone-4-phosphate synthase | D-Ribulose 5-phosphate -> 3,4-dihydroxy-2-butanone 4-phosphate + Formate + H+ | cytosol | 4.1.99.12 | WP_073219327.1 | -
Riboflavin synthase | 4-(1-D-Ribitylamino)-5-aminouracil + 3,4-dihydroxy-2-butanone 4-phosphate -> 6,7-Dimethyl-8-(1-D-ribityl)lumazine + 2 H2O + Phosphate | cytosol | 2.5.1.78 | WP_073214665.1 or WP_073218099.1 or (WP_073214665.1 and WP_073218099.1) | -
Riboflavin synthase | 2 6,7-Dimethyl-8-(1-D-ribityl)lumazine -> 4-(1-D-Ribitylamino)-5-aminouracil + Riboflavin | cytosol | 2.5.1.9 | WP_073214665.1 or WP_073218099.1 or (WP_073214665.1 and WP_073218099.1) | -
Riboflavin kinase | ATP + Riboflavin -> ADP + FMN + H+ | cytosol | 2.7.1.26 | WP_073217767.1 | -
FMN adenylyltransferase | ATP + FMN + H+ -> FAD + Diphosphate | cytosol | 2.7.7.2 | WP_073217767.1 | -
FMN reductase | FMN + H+ + NADH -> Reduced FMN + NAD+ | cytosol | 1.5.1.42 | WP_073221669.1 | -
Erythrose 4-phosphate dehydrogenase | D-Erythrose 4-phosphate + H2O + NAD+ <-> 4-Phospho-D-erythronate + 2 H+ + NADH | cytosol | 1.2.1.72 | WP_073214344.1 or WP_073218168.1 | -
Erythronate 4-phosphate (4per) dehydrogenase | 4-Phospho-D-erythronate + NAD+ <-> H+ + NADH + 2-Oxo-3-hydroxy-4-phosphobutanoate | cytosol | 1.1.1.290 | WP_073217833.1 | -
GDP diphosphokinase | ATP + GDP -> AMP + H+ + Guanosine 3',5'-bis(diphosphate) | cytosol | 2.7.6.5 | WP_073218734.1 | -
Guanosine-3',5'-bis(diphosphate) 3'-diphosphatase | H2O + Guanosine 3',5'-bis(diphosphate) -> GDP + Diphosphate | cytosol | 3.1.7.2 | WP_073221384.1 | -
Glutathione oxidoreductase | Oxidized glutathione + H+ + NADPH <-> 2 Reduced glutathione + NADP+ | cytosol | 1.8.1.7 | WP_073218421.1 | -
Glutathione hydralase (periplasmic) | Reduced glutathione + H2O -> Cys-Gly + L-Glutamate | periplasm | 3.4.19, 3.4.19.13 | WP_073214089.1 | -
GTP cyclohydrolase I | GTP + H2O -> 2-Amino-4-hydroxy-6-(erythro-1,2,3-trihydroxypropyl)dihydropteridine triphosphate + Formate + H+ | cytosol | 3.5.4.16 | WP_073215556.1 or WP_073217248.1 | -
Dihydroneopterin triphosphate pyrophosphatase | 2-Amino-4-hydroxy-6-(erythro-1,2,3-trihydroxypropyl)dihydropteridine triphosphate + H2O -> Dihydroneopterin monophosphate + H+ + Diphosphate | cytosol | 3.6.1.67 | WP_073217554.1 or WP_073217625.1 or WP_073218114.1 or WP_073222012.1 | -
Dihydroneopterin monophosphate dephosphorylase | Dihydroneopterin monophosphate + H2O -> Dihydroneopterin + Phosphate | cytosol | 3.6.1.- | WP_073217554.1 or WP_073217625.1 or WP_073222012.1 | -
Dihydroneopterin aldolase reversible | Dihydroneopterin <-> 6-hydroxymethyl dihydropterin + Glycolaldehyde | cytosol | 4.1.2.25 | WP_073215102.1 or WP_073220244.1 | -
6-hydroxymethyl-dihydropterin pyrophosphokinase | 6-hydroxymethyl dihydropterin + ATP -> 6-hydroxymethyl-dihydropterin pyrophosphate + AMP + H+ | cytosol | 2.7.6.3 | - | -
GTP cyclohydrolase II (25drapp) | GTP + 3 H2O -> 2,5-Diamino-6-(ribosylamino)-4-(3H)-pyrimidinone 5'-phosphate + Formate + 2 H+ + Diphosphate | cytosol | 3.5.4.25 | WP_073219327.1 | -
Diaminohydroxyphosphoribosylaminopryrimidine deaminase (25drapp) | 2,5-Diamino-6-(ribosylamino)-4-(3H)-pyrimidinone 5'-phosphate + H+ + H2O -> 5-Amino-6-(5'-phosphoribosylamino)uracil + Ammonium | cytosol | 3.5.4.26 | WP_073220327.1 | -
5-amino-6-(5-phosphoribosylamino)uracil reductase | 5-Amino-6-(5'-phosphoribosylamino)uracil + H+ + NADPH -> 5-Amino-6-(5'-phosphoribitylamino)uracil + NADP+ | cytosol | 1.1.1.193 | WP_073220327.1 or (WP_073214665.1 and WP_073218099.1) | -
Pyrimidine phosphatase | 5-Amino-6-(5'-phosphoribitylamino)uracil + H2O -> 4-(1-D-Ribitylamino)-5-aminouracil + Phosphate | cytosol | 3.1.3.- | WP_073214665.1 and WP_073218099.1 | -
GTP diphosphokinase | ATP + GTP -> AMP + Guanosine 3'-diphosphate 5'-triphosphate + H+ | cytosol | 2.7.6.5 | WP_073218734.1 | -
Guanosine 3'-diphosphate 5'-triphosphate 3'-diphosphatase | Guanosine 3'-diphosphate 5'-triphosphate + H2O -> GTP + Diphosphate | cytosol | 3.1.7.2 | WP_073221384.1 | -
Isochorismate synthase | Chorismate <-> Isochorismate | cytosol | 5.4.4.2 | WP_073221362.1 | -
Isopentenyl-diphosphate D-isomerase | Isopentenyl diphosphate <-> Dimethylallyl diphosphate | cytosol | 5.3.3.2 | WP_073214467.1 | -
Dimethylallyltranstransferase | Dimethylallyl diphosphate + Isopentenyl diphosphate -> Geranyl diphosphate + Diphosphate | cytosol | 2.5.1.1 | WP_073214945.1 or WP_073215241.1 | -
Geranyltranstransferase | Geranyl diphosphate + Isopentenyl diphosphate -> Farnesyl diphosphate + Diphosphate | cytosol | 2.5.1.10 | WP_073214945.1 or WP_073215241.1 or WP_073218956.1 | -
Octaprenyl pyrophosphate synthase | Farnesyl diphosphate + 5 Isopentenyl diphosphate -> All-trans-Octaprenyl diphosphate + 5 Diphosphate | cytosol | 2.5.1.90 | WP_073215241.1 | -
Undecaprenyl diphosphate synthase | Farnesyl diphosphate + 8 Isopentenyl diphosphate -> 8 Diphosphate + Undecaprenyl diphosphate | cytosol | 2.5.1, 2.5.1.31, 2.5.1. | WP_073213872.1 | -
Lipoyl(octanoyl) transferase | H+ + Octanoyl-ACP (n-C8:0ACP) -> Acyl carrier protein + Octanoate (protein bound) | cytosol | - | WP_073213686.1 | -
Lipoate synthase | [4Fe-4S] iron-sulfur cluster + 2 S-Adenosyl-L-methionine + H+ + NAD+ + Octanoate (protein bound) -> [2Fe-2S] iron-sulfur cluster + 2 5'-Deoxyadenosine + 2 Fe2+ + Lipoate (protein bound) + 2 L-Methionine + NADH | cytosol | - | WP_073218165.1 | -
Biotin synthase | [2Fe-2S] iron-sulfur cluster + S-Adenosyl-L-methionine + Dethiobiotin -> [2Fe-1S] desulfurated iron-sulfur cluster + Biotin + 5'-Deoxyadenosine + H+ + L-Methionine | cytosol | - | - | -
ISC [2Fe-2S] regeneration | [2Fe-1S] desulfurated iron-sulfur cluster + IscS with bound sulfur + IscU scaffold protein -> 4 H+ + IscS sulfur acceptor protein + IscU with bound [2Fe-2S] cluster | cytosol | - | - | -
ISC Cysteine desulfuration | L-Cysteine + IscS sulfur acceptor protein -> L-Alanine + IscS with bound sulfur | cytosol | - | WP_073214531.1 | -
ISC [2Fe-2S] Transfer | 4 H+ + IscU with bound [2Fe-2S] cluster -> [2Fe-2S] iron-sulfur cluster + IscU scaffold protein | cytosol | - | - | -
SUF [2Fe-2S] regeneration | [2Fe-1S] desulfurated iron-sulfur cluster + ATP + H2O + SufBCD scaffold complex + SufSE with bound sulfur -> ADP + 5 H+ + Phosphate + SufBCD with bound [2Fe-2S] cluster + SufSE sulfur acceptor complex | cytosol | - | WP_073214610.1 and WP_073214613.1 and WP_073214617.1 and WP_073214620.1 and WP_073214625.1 | -
SUF [2Fe-2S] Synthesis II | ATP + FADH2 + 2 Fe2+ + H2O + SufBCD with bound [2Fe-2S] cluster + 2 SufSE with bound sulfur -> ADP + FAD + 7 H+ + Phosphate + SufBCD with two bound [2Fe-2S] clusters + 2 SufSE sulfur acceptor complex | cytosol | - | - | -
SUF [4Fe-4S] Reduction | FADH2 + 2 H+ + SufBCD with two bound [2Fe-2S] clusters -> FAD + SufBCD with bound [4Fe-4S] cluster | cytosol | - | WP_073214617.1 and WP_073214620.1 and WP_073214625.1 | -
SUF [4Fe-4S] Transfer | 4 H+ + SufBCD with bound [4Fe-4S] cluster -> [4Fe-4S] iron-sulfur cluster + SufBCD scaffold complex | cytosol | - | - | -
Iron-sulfur cluster damage (peroxide, spontaneous) | 2 [4Fe-4S] iron-sulfur cluster + 2 H+ + Hydrogen peroxide -> 2 [3Fe-4S] damaged iron-sulfur cluster + 2 Fe3+ + 2 H2O | cytosol | - | none (spontaneous) | -
Iron-sulfur cluster repair | [3Fe-4S] damaged iron-sulfur cluster + Fe2+ -> [4Fe-4S] iron-sulfur cluster | cytosol | - | WP_073217551.1 | -
SUF Cysteine desulfuration | L-Cysteine + SufSE sulfur acceptor complex -> L-Alanine + SufSE with bound sulfur | cytosol | - | WP_073214610.1 and WP_073214613.1 | -
3-methyl-2-oxobutanoate hydroxymethyltransferase | 3-Methyl-2-oxobutanoate + H2O + 5,10-Methylenetetrahydrofolate -> 2-Dehydropantoate + 5,6,7,8-Tetrahydrofolate | cytosol | 2.1.2.11 | WP_073217515.1 | -
2-dehydropantoate 2-reductase | 2-Dehydropantoate + H+ + NADPH -> NADP+ + (R)-Pantoate | cytosol | 1.1.1.169 | - | -
NAD diphosphatase | H2O + NAD+ -> AMP + 2 H+ + NMN | cytosol | 3.6.1.9 | WP_073218838.1 | -
Nicotinamide-nucleotide adenylyltransferase | ATP + H+ + NMN -> NAD+ + Diphosphate | cytosol | 2.7.7.18 | WP_073213638.1 or WP_073215696.1 | -
NAD kinase | ATP + NAD+ -> ADP + H+ + NADP+ | cytosol | 2.7.1.23 | WP_073213867.1 | -
NAD synthase (nh3) | ATP + Deamino-NAD+ + Ammonium -> AMP + H+ + NAD+ + Diphosphate | cytosol | 6.3.1.5 | WP_073215258.1 | -
Nicotinic acid mononucleotide pyrophosphorylase | ATP + H2O + Nicotinate + 5-Phospho-alpha-D-ribose 1-diphosphate -> ADP + Nicotinate D-ribonucleotide + Phosphate + Diphosphate | cytosol | 6.3.4.21 | WP_073222119.1 | -
Nmn hydrolysis | H2O + NMN -> Phosphate + N Ribosylnicotinamide C11H15N2O5 | extracellular space | 3.1.3.5 | WP_073214471.1 | -
Octanoate non-lipoylated apo domain ligase | ATP + H+ + Octanoate (n-C8:0) -> AMP + Octanoate (protein bound) + Diphosphate | cytosol | - | WP_073218514.1 | -
Phosphopantothenoylcysteine decarboxylase | N-((R)-4-Phosphopantothenoyl)-L-cysteine + H+ -> CO2 + Pantetheine 4'-phosphate | cytosol | 4.1.1.36 | WP_073218852.1 | -
Pantetheine-phosphate adenylyltransferase | ATP + H+ + Pantetheine 4'-phosphate -> Dephospho-CoA + Diphosphate | cytosol | 2.7.7.3 | WP_073221796.1 | -
Dephospho-CoA kinase | ATP + Dephospho-CoA -> ADP + CoA + H+ | cytosol | 2.7.1.24 | WP_073218804.1 | -
Pyridoxal kinase | ATP + Pyridoxal -> ADP + H+ + Pyridoxal 5'-phosphate | cytosol | 2.7.1.35 | - | -
Ribosylnicotinamide kinase | ATP + N Ribosylnicotinamide C11H15N2O5 -> ADP + H+ + NMN | cytosol | 2.7.1.22 | WP_073213638.1 | -
Thiamine kinase | ATP + Thiamin -> ADP + H+ + Thiamin monophosphate | cytosol | 2.7.1.89 | - | -
Thiamine-phosphate kinase | ATP + Thiamin monophosphate -> ADP + Thiamine diphosphate | cytosol | 2.7.4.16 | WP_073221139.1 | -

Genes: WP_073222076.1, WP_073218030.1, WP_073220353.1, WP_073214335.1, WP_092842577.1, WP_073221825.1, WP_073216660.1, WP_073216960.1, WP_073218627.1, WP_073220327.1, WP_073214665.1, WP_073218099.1, WP_073213680.1, WP_073216087.1, WP_083540703.1, WP_073215119.1, WP_073220113.1, WP_073219324.1, WP_073219327.1, WP_073213597.1, WP_073217956.1, WP_073219856.1, WP_073218776.1, WP_073215102.1, WP_073220244.1, WP_073214945.1, WP_073215241.1, WP_073217554.1, WP_073217625.1, WP_073222012.1, WP_073218114.1, WP_073218804.1, WP_073218399.1, WP_073214344.1, WP_073218168.1, WP_073215060.1, WP_073217551.1, WP_073217767.1, WP_073221669.1, WP_073216037.1, WP_073218734.1, WP_073221384.1, WP_073215070.1, WP_073214763.1, WP_073218956.1, WP_073218421.1, WP_073214089.1, WP_073215556.1, WP_073217248.1, WP_073213948.1, WP_073215073.1, WP_073221362.1, WP_073214531.1, WP_073214467.1, WP_073213686.1, WP_073218165.1, WP_073217515.1, WP_073218838.1, WP_073213867.1, WP_073215258.1, WP_073222119.1, WP_073213638.1, WP_073215696.1, WP_073214471.1, WP_073216789.1, WP_073221373.1, WP_073218514.1, WP_073213676.1, WP_073218196.1, WP_073214662.1, WP_073213860.1, WP_073217833.1, WP_073218080.1, WP_073220768.1, WP_073215087.1, WP_073218852.1, WP_073215052.1, WP_073220325.1, WP_073221796.1, WP_073217527.1, WP_073214610.1, WP_073214613.1, WP_073214617.1, WP_073214620.1, WP_073214625.1, WP_073221365.1, WP_073218789.1, WP_073218782.1, WP_073221139.1, WP_073213872.1, WP_073215077.1

Subsystem: Cofactor and Prosthetic Group Biosynthesis